A KEGG organism pathway
Organism: Burkholderia arboris (Prokaryotes > Bacteria > Betaproteobacteria > Burkholderia)
Projected from a reference pathway through KEGG orthologs, so not all of it need apply to this organism.

## Reactions
1D-myo-Inositol 3-phosphate => myo-Inositol. 1D-myo-Inositol 3-phosphate + H2O <=> myo-Inositol + Orthophosphate (R01187, EC 3.1.3.25). Catalysed by myo-inositol-1(or 4)-monophosphatase: NLX30_12155, NLX30_37790.
1-Phosphatidyl-D-myo-inositol => Inositol 1-phosphate. 1-Phosphatidyl-D-myo-inositol + H2O <=> Inositol 1-phosphate + 1,2-Diacyl-sn-glycerol (R03332, EC 3.1.4.3, 4.6.1.13). Catalysed by phospholipase C: NLX30_05955, NLX30_17025, NLX30_18005, NLX30_20955, NLX30_23550, NLX30_24395, NLX30_24995, NLX30_30150, NLX30_31200, NLX30_35510; 1-phosphatidylinositol phosphodiesterase: NLX30_27570.
Inositol 1-phosphate => myo-Inositol. Inositol 1-phosphate + H2O <=> myo-Inositol + Orthophosphate (R01185, EC 3.1.3.25). Catalysed by myo-inositol-1(or 4)-monophosphatase: NLX30_12155, NLX30_37790.
myo-Inositol <=> 2,4,6/3,5-Pentahydroxycyclohexanone. myo-Inositol + NAD+ <=> 2,4,6/3,5-Pentahydroxycyclohexanone + NADH + H+ (R01183, EC 1.1.1.18). Catalysed by myo-inositol 2-dehydrogenase / D-chiro-inositol 1-dehydrogenase: NLX30_07690, iolG (NLX30_15620).
2,4,6/3,5-Pentahydroxycyclohexanone <=> 3D-3,5/4-Trihydroxycyclohexane-1,2-dione. 2,4,6/3,5-Pentahydroxycyclohexanone <=> 3D-3,5/4-Trihydroxycyclohexane-1,2-dione + H2O (R02782, EC 4.2.1.44). Catalysed by inosose dehydratase: iolE (NLX30_07655), NLX30_07695.
3D-3,5/4-Trihydroxycyclohexane-1,2-dione => 5-Deoxy-D-glucuronate. 3D-3,5/4-Trihydroxycyclohexane-1,2-dione + H2O <=> 5-Deoxy-D-glucuronate (R08603, EC 3.7.1.22). Catalysed by 3D-(3,5/4)-trihydroxycyclohexane-1,2-dione acylhydrolase (decyclizing): iolD (NLX30_07660).
5-Deoxy-D-glucuronate <=> 2-Deoxy-5-keto-D-gluconic acid (R08503, EC 5.3.1.30). Catalysed by 5-deoxy-glucuronate isomerase: iolB (NLX30_07650).
2-Deoxy-5-keto-D-gluconic acid => 2-Deoxy-5-keto-D-gluconic acid 6-phosphate. 2-Deoxy-5-keto-D-gluconic acid + ATP <=> 2-Deoxy-5-keto-D-gluconic acid 6-phosphate + ADP (R05661, EC 2.7.1.92). Catalysed by 5-dehydro-2-deoxygluconokinase: iolC (NLX30_07665).
3-Oxopropanoate => Acetyl-CoA. 3-Oxopropanoate + CoA + NAD+ <=> Acetyl-CoA + CO2 + NADH + H+ (R00705, EC 1.2.1.18, 1.2.1.27). Catalysed by malonate-semialdehyde dehydrogenase (acetylating) / methylmalonate-semialdehyde dehydrogenase: NLX30_07710, NLX30_26355, NLX30_31385, NLX30_32945.
3-Oxopropanoate => Acetyl-CoA. 3-Oxopropanoate + CoA + NADP+ <=> Acetyl-CoA + CO2 + NADPH + H+ (R00706, EC 1.2.1.18). Catalysed by malonate-semialdehyde dehydrogenase (acetylating) / methylmalonate-semialdehyde dehydrogenase: NLX30_07710, NLX30_26355, NLX30_31385, NLX30_32945.
Glycerone phosphate => D-Glyceraldehyde 3-phosphate. D-Glyceraldehyde 3-phosphate <=> Glycerone phosphate (R01015, EC 5.3.1.1). Catalysed by triosephosphate isomerase (TIM): tpiA (NLX30_13210).
myo-Inositol 4-phosphate => myo-Inositol. myo-Inositol 4-phosphate + H2O <=> myo-Inositol + Orthophosphate (R01186, EC 3.1.3.25). Catalysed by myo-inositol-1(or 4)-monophosphatase: NLX30_12155, NLX30_37790.
1D-chiro-Inositol <=> 1-Keto-D-chiro-inositol. 1D-chiro-Inositol + NAD+ <=> 1-Keto-D-chiro-inositol + NADH + H+ (R09951, EC 1.1.1.369). Catalysed by myo-inositol 2-dehydrogenase / D-chiro-inositol 1-dehydrogenase: NLX30_07690, iolG.
1-Keto-D-chiro-inositol <=> 2,4,6/3,5-Pentahydroxycyclohexanone (R09952, EC 5.3.99.11). Catalysed by 2-keto-myo-inositol isomerase: NLX30_15615.

## Compounds on the reference map, across all species
Acetyl-CoA; D-Glucose 6-phosphate; Glycerone phosphate; D-Glyceraldehyde 3-phosphate; myo-Inositol; D-Glucuronate; 3-Oxopropanoate; D-Tagaturonate; 1,2-Diacyl-sn-glycerol; 2,4,6/3,5-Pentahydroxycyclohexanone; Inositol 1-phosphate; 1-Phosphatidyl-D-myo-inositol; Phytic acid; 1D-myo-Inositol 1,4-bisphosphate; 1D-myo-Inositol 1,3,4-trisphosphate; D-myo-Inositol 1,4,5-trisphosphate; 1D-myo-Inositol 1,3,4,5-tetrakisphosphate; 1-Phosphatidyl-1D-myo-inositol 4-phosphate; 1D-myo-Inositol 1,3,4,5,6-pentakisphosphate; myo-Inositol 4-phosphate; D-Bornesitol; L-Bornesitol; 1D-myo-Inositol 3-phosphate; D-myo-Inositol 1,3-bisphosphate; D-myo-Inositol 3,4-bisphosphate; 3D-3,5/4-Trihydroxycyclohexane-1,2-dione; 1D-myo-Inositol 1,3,4,6-tetrakisphosphate; 1D-myo-Inositol 3,4,5,6-tetrakisphosphate; 1-Phosphatidyl-1D-myo-inositol 3-phosphate; D-myo-Inositol 1,2,4,5,6-pentakisphosphate; Inositol 1,2,3,5,6-pentakisphosphate; 1-Phosphatidyl-D-myo-inositol 4,5-bisphosphate; Phosphatidylinositol-3,4,5-trisphosphate; scyllo-Inositol; 2-Deoxy-5-keto-D-gluconic acid; 2-Deoxy-5-keto-D-gluconic acid 6-phosphate; 1-Diphosinositol pentakisphosphate; 5-PP-InsP5; 1-Phosphatidyl-1D-myo-inositol 3,4-bisphosphate; 1D-myo-Inositol 1,4,5,6-tetrakisphosphate; 1-Phosphatidyl-1D-myo-inositol 3,5-bisphosphate; 1-Phosphatidyl-1D-myo-inositol 5-phosphate; 5-Deoxy-D-glucuronate; CDP-1L-myo-inositol; Bis(1L-myo-inositol)-3,1'-phosphate 1-phosphate; 1D-chiro-Inositol; 1-Keto-D-chiro-inositol; 1D-myo-Inositol 1,5-bis(diphosphate) 2,3,4,6-tetrakisphosphate; 3-Dehydro-scyllo-inosose; 5-Dehydro-L-gluconate

Name of this pathway: Inositol phosphate metabolism - Burkholderia arboris
KEGG pathway bari00562
Class: Metabolism > Carbohydrate metabolism

## Related pathways
Glycolysis / Gluconeogenesis; Citrate cycle (TCA cycle); Pentose and glucuronate interconversions; Glycerophospholipid metabolism
